One subsystem of Gut microbiome atlas model msp_0509, a genome-scale metabolic model of Evtepia gabavorus (metagenomic species pangenome msp_0509): 6 reactions.
The model file names no subsystems; reactions are grouped by the subsystem or pathway that their identifiers have in BiGG, VMH, KEGG or MetaCyc, so a group may be only a fragment of its pathway.

1. 3-Fumarylpyruvate acylhydrolase, EC 3.7.1.5
   H2O + 3-Fumarylpyruvate -> Pyruvate + H+ + Fumarate  (cytosol)

2. 4-Hydroxyphenylacetate:CoA ligase (AMP-forming), EC 6.2.1.30, 6.2.1.-
   ATP + CoA + H+ + 4-Hydroxyphenylacetate -> PPi + AMP + 4-Hydroxyphenylacetyl-CoA  (cytosol)

3. 5-Carboxymethyl-2-hydroxymuconate, EC 5.3.3.10
   5-Carboxymethyl-2-hydroxymuconate -> 5-Carboxy-2-oxohept-3-enedioate  (cytosol)

4. 5-Oxopent-3-ene-1,2,5-tricarboxylate carboxy-lyase, EC 4.1.1.68
   H+ + 5-Carboxy-2-oxohept-3-enedioate -> CO2 + 2-Hydroxyhepta-2,4-dienedioate  (cytosol)

5. rxn02885, EC 5.3.3.-
   2-Hydroxyhepta-2,4-dienedioate -> 2-Oxohept-3-enedioate  (cytosol)

6. 3,4-Dihydroxyphenylethyleneglycol:NAD+ oxidoreductase, EC 1.1.1.1
   NADH + H+ + 3,4-Dihydroxymandelaldehyde -> NAD + 3,4-Dihydroxyphenylethyleneglycol  (cytosol)

Subsystem: Tyrosine metabolism